Organism: Streptomyces colonosanans. Proteins placed by automatic annotation (unreviewed entries).

Sub-pathway: L-seryl-tRNA(Sec) from L-serine and tRNA(Sec)
Step 1 of 1: serine--tRNA ligase (EC 6.1.1.11). Genes: serS (BIV24_14615, A0A1S2PEF1)
  tRNA(Sec) + L-serine + ATP = L-seryl-tRNA(Sec) + AMP + diphosphate + H(+) [RHEA:42580]
  tRNA(Ser) + L-serine + ATP = L-seryl-tRNA(Ser) + AMP + diphosphate + H(+) [RHEA:12292]

Pathway: selenocysteinyl-tRNA(Sec) biosynthesis (aminoacyl-trna biosynthesis) in Streptomyces colonosanans.
